Chromatin organisation > nucleosome remodeling > INO80 chromatin remodeling complex > component IES6
Aegilops tauschii, MapMan bin assignment (PLAZA 5.0)

Identifier: 12.4.3.4
Parent bin: Chromatin organisation > nucleosome remodeling > INO80 chromatin remodeling complex

Genes assigned to this bin (1):
- AET2Gv20128300
